DTTP biosynthesis in Penicillium brasilianum

Class: Pyrimidine metabolism. Proteins placed by automatic annotation (unreviewed entries).

Member: thymidylate synthase (EC 2.1.1.45). Genes: PMG11_01594 (A0A0F7TFP2)
  dUMP + (6R)-5,10-methylene-5,6,7,8-tetrahydrofolate = 7,8-dihydrofolate + dTMP [RHEA:12104]
